Organism: Erythranthe guttata. PlantSEED functional roles with their genes and reactions; genes were assigned by protein similarity to curated Arabidopsis enzymes.

Tetrahydrofolate transport
  genes: Migut.H02507.1, Migut.G00349.1, Migut.N00194.1
  Tetrahydrofolate [inside] <=> Tetrahydrofolate [outside]
5-Methylenetetrahydrofolate transport
  genes: Migut.H02507.1, Migut.G00349.1, Migut.N00194.1
  5-10-Methylenetetrahydrofolate [inside] <=> 5-10-Methylenetetrahydrofolate [outside]
5-Methyltetrahydrofolate transport
  genes: Migut.H02507.1, Migut.G00349.1, Migut.N00194.1
  5-Methyltetrahydrofolate [inside] <=> 5-Methyltetrahydrofolate [outside]
10-Formyltetrahydrofolate transport
  genes: Migut.H02507.1, Migut.G00349.1, Migut.N00194.1
  10-Formyltetrahydrofolate [inside] <=> 10-Formyltetrahydrofolate [outside]
5-Formyltetrahydrofolate transport
  genes: Migut.H02507.1, Migut.G00349.1, Migut.N00194.1
  5-Formyltetrahydrofolate [inside] <=> 5-Formyltetrahydrofolate [outside]
5-Methylenyltetrahydrofolate transport
  genes: Migut.H02507.1, Migut.G00349.1, Migut.N00194.1
  5-10-Methenyltetrahydrofolate [inside] <=> 5-10-Methenyltetrahydrofolate [outside]

PlantSEED subsystem: Cofactor transport.
Class: Cofactors; Transport